Vesicle trafficking > ER export trafficking > vesicle tethering > TRAPP-I tethering complex > component TRAPPC6/TRS33
Tripterygium wilfordii, MapMan bin assignment (PLAZA 5.0)

Identifier: 22.1.3.1.6
Parent bin: Vesicle trafficking > ER export trafficking > vesicle tethering > TRAPP-I tethering complex

Genes assigned to this bin (2):
- TWI12G0951
- TWI56G0886
